Pathway: Polyketide sugar unit biosynthesis - Pandoraea sp. NE5
KEGG pathway pann00523
Organism: Pandoraea sp. NE5 (Prokaryotes > Bacteria > Betaproteobacteria > Pandoraea)
The steps and any description are KEGG's general ones. This genome's genes are matched to them by orthology.
Class: Metabolism > Metabolism of terpenoids and polyketides

dTDP-L-Rha biosynthesis, Glc-1P => dTDP-L-Rha (module M00793, complete in this genome)
1. D-Glucose 1-phosphate => dTDP-glucose. dTTP + D-Glucose 1-phosphate <=> Diphosphate + dTDP-glucose (R02328, EC 2.7.7.24). Catalysed by glucose-1-phosphate thymidylyltransferase: rmlA (PanNE5_24990).
2. dTDP-glucose => dTDP-4-oxo-6-deoxy-D-glucose. dTDP-glucose <=> dTDP-4-oxo-6-deoxy-D-glucose + H2O (R06513, EC 4.2.1.46). Catalysed by dTDP-glucose 4,6-dehydratase: rmlB (PanNE5_24980).
3. dTDP-4-oxo-6-deoxy-D-glucose <=> dTDP-4-dehydro-beta-L-rhamnose (R06514, EC 5.1.3.13). Catalysed by dTDP-4-dehydrorhamnose 3,5-epimerase: rmlC (PanNE5_25000).
4. dTDP-4-dehydro-beta-L-rhamnose => dTDP-L-rhamnose. dTDP-L-rhamnose + NADP+ <=> dTDP-4-dehydro-beta-L-rhamnose + NADPH + H+ (R02777, EC 1.1.1.133). Catalysed by dTDP-4-dehydrorhamnose reductase: rfbD (PanNE5_40300).

Modules complete in this genome
dTDP-L-Rha biosynthesis, Glc-1P => dTDP-L-Rha (M00793)
